Pentose phosphate pathway in Plasmodium knowlesi strain H

Class: Carbohydrate degradation. Proteins placed by automatic annotation (unreviewed entries).

Sub-pathway: D-ribose 5-phosphate from D-ribulose 5-phosphate (non-oxidative stage)
Step 1 of 1: ribose-5-phosphate isomerase (EC 5.3.1.6). Genes: PKNH_1018500 (A0A384KBA2)
  aldehydo-D-ribose 5-phosphate = D-ribulose 5-phosphate [RHEA:14657]

Sub-pathway: D-ribulose 5-phosphate from D-glucose 6-phosphate (oxidative stage)
Step 3 of 3: phosphogluconate dehydrogenase (NADP(+)-dependent, decarboxylating) (EC 1.1.1.44). Genes: PKNH_1227400 (A0A384KWE9)
  6-phospho-D-gluconate + NADP(+) = D-ribulose 5-phosphate + CO2 + NADPH [RHEA:10116]
